Nucleotide Salvage Pathway in Alicyclobacillus pomorum DSM 14955
Subsystem of EMBL GEMs Alicyclobacillus pomorum DSM 14955, a genome-scale metabolic model of Alicyclobacillus pomorum DSM 14955. It holds 84 reactions and 43 genes.
The model file names no subsystems; reactions are grouped by the subsystem or pathway that their identifiers have in BiGG, VMH, KEGG or MetaCyc, so a group may be only a fragment of its pathway.

1. Adenylate kinase, EC 2.7.4.3
   AMP + ATP <-> 2 ADP  (cytosol)
   Genes: WP_026964683.1

2. ATP amine hydrolysis (spontaneous), EC 3.5.4.18
   ATP + H+ + H2O -> ITP + Ammonium  (cytosol)
   Genes: none (spontaneous)

3. Nucleoside-triphosphatase (ITP), EC 3.6.1.5
   H2O + ITP -> H+ + IDP + Phosphate  (cytosol)
   Genes: WP_084453499.1

4. Nucleoside triphosphate pyrophosphorylase (itp), EC 3.6.1.8
   H2O + ITP -> H+ + IMP + Diphosphate  (cytosol)
   Genes: WP_026963815.1 or WP_026965137.1

5. 5'-nucleotidase (IMP), EC 3.1.3.5
   H2O + IMP -> Inosine + Phosphate  (cytosol)
   Genes: WP_026964996.1

6. Purine-nucleoside phosphorylase (Inosine), EC 2.4.2.15
   Inosine + Phosphate <-> Hypoxanthine + Alpha-D-Ribose 1-phosphate  (cytosol)
   Genes: WP_026963675.1

7. Hypoxanthine dehydrogenase, EC 1.17.1.4
   H2O + Hypoxanthine + NAD+ -> H+ + NADH + Xanthine  (cytosol)
   Genes: WP_026964369.1 or WP_026964371.1

8. Purine-nucleoside phosphorylase (Xanthosine), EC 2.4.2.1
   Phosphate + Xanthosine <-> Alpha-D-Ribose 1-phosphate + Xanthine  (cytosol)
   Genes: WP_026963675.1

9. Purine-nucleoside phosphorylase (Adenosine), EC 2.4.2.1
   Adenosine + Phosphate <-> Adenine + Alpha-D-Ribose 1-phosphate  (cytosol)
   Genes: WP_026963675.1

10. Adenine deaminase, EC 3.5.4.2
   Adenine + H+ + H2O -> Hypoxanthine + Ammonium  (cytosol)
   Genes: WP_026963785.1

11. Hypoxanthine phosphoribosyltransferase (Hypoxanthine), EC 2.4.2.8
   Hypoxanthine + 5-Phospho-alpha-D-ribose 1-diphosphate -> IMP + Diphosphate  (cytosol)
   Genes: WP_026965127.1

12. Purine-nucleoside phosphorylase (Deoxyinosine), EC 2.4.2.4
   Deoxyinosine + Phosphate <-> 2-Deoxy-D-ribose 1-phosphate + Hypoxanthine  (cytosol)
   Genes: WP_026963675.1

13. Deoxyuridine phosphorylase, EC 2.4.2.4
   Deoxyuridine + Phosphate <-> 2-Deoxy-D-ribose 1-phosphate + Uracil  (cytosol)
   Genes: WP_035465835.1

14. Purine-nucleoside phosphorylase (Deoxyadenosine), EC 2.4.2.1
   Deoxyadenosine + Phosphate <-> 2-Deoxy-D-ribose 1-phosphate + Adenine  (cytosol)
   Genes: WP_026963675.1

15. Purine-nucleoside phosphorylase (Deoxyguanosine), EC 2.4.2.4
   Deoxyguanosine + Phosphate <-> 2-Deoxy-D-ribose 1-phosphate + Guanine  (cytosol)
   Genes: WP_026963675.1

16. Thymidine phosphorylase, EC 2.4.2.4
   Phosphate + Thymidine <-> 2-Deoxy-D-ribose 1-phosphate + Thymine  (cytosol)
   Genes: WP_026965098.1 or WP_035465835.1

17. Guanine phosphoribosyltransferase, EC 2.4.2.8
   Guanine + 5-Phospho-alpha-D-ribose 1-diphosphate -> GMP + Diphosphate  (cytosol)
   Genes: WP_026964536.1 or WP_026965127.1

18. Guanylate kinase (GMP:ATP), EC 2.7.4.8
   ATP + GMP <-> ADP + GDP  (cytosol)
   Genes: WP_026963981.1

19. 5'-nucleotidase (GMP), EC 3.1.3.5
   GMP + H2O -> Guanosine + Phosphate  (cytosol)
   Genes: WP_026964996.1 or WP_035466761.1

20. Purine-nucleoside phosphorylase (Guanosine), EC 2.4.2.15
   Guanosine + Phosphate <-> Guanine + Alpha-D-Ribose 1-phosphate  (cytosol)
   Genes: WP_026963675.1

21. Pyrimidine-nucleoside phosphorylase (uracil), EC 2.4.2.3
   Phosphate + Uridine <-> Alpha-D-Ribose 1-phosphate + Uracil  (cytosol)
   Genes: WP_035465835.1

22. Uracil phosphoribosyltransferase, EC 2.4.2.9
   5-Phospho-alpha-D-ribose 1-diphosphate + Uracil -> Diphosphate + UMP  (cytosol)
   Genes: WP_026963620.1 or WP_026963993.1

23. 5'-nucleotidase (UMP), EC 3.1.3.5
   H2O + UMP -> Phosphate + Uridine  (cytosol)
   Genes: WP_026964355.1 or WP_026964996.1 or WP_035466761.1

24. Uridine kinase  ATPUridine, EC 2.7.1.48
   ATP + Uridine -> ADP + H+ + UMP  (cytosol)
   Genes: WP_026964767.1

25. UMP kinase, EC 2.7.4.4
   ATP + UMP <-> ADP + UDP  (cytosol)
   Genes: WP_026965336.1 or WP_026965607.1

26. Uridine kinase (GTP:Uridine), EC 2.7.1.48
   GTP + Uridine -> GDP + H+ + UMP  (cytosol)
   Genes: WP_026964767.1

27. Adenine phosphoribosyltransferase, EC 2.4.2.8
   Adenine + 5-Phospho-alpha-D-ribose 1-diphosphate -> AMP + Diphosphate  (cytosol)
   Genes: WP_026964536.1

28. Xanthine dehydrogenase, EC 1.17.1.4
   H2O + NAD+ + Xanthine -> H+ + NADH + Urate  (cytosol)
   Genes: WP_026964369.1 or WP_026964371.1

29. Xanthine phosphoribosyltransferase, EC 2.4.2.8
   5-Phospho-alpha-D-ribose 1-diphosphate + Xanthine -> Diphosphate + Xanthosine 5'-phosphate  (cytosol)
   Genes: WP_026964339.1 or WP_026965147.1

30. 5'-nucleotidase (XMP), EC 3.1.3.5
   H2O + Xanthosine 5'-phosphate -> Phosphate + Xanthosine  (cytosol)
   Genes: WP_026964996.1 or WP_035466761.1

31. Cytosine deaminase, EC 3.5.4.1
   Cytosine + H+ + H2O -> Ammonium + Uracil  (cytosol)
   Genes: WP_051375590.1

32. Cytidylate kinase (CMP), EC 2.7.4.25
   ATP + CMP <-> ADP + CDP  (cytosol)
   Genes: WP_026965336.1

33. Nucleoside-diphosphate kinase (ATP:CDP), EC 2.7.4.6
   ATP + CDP <-> ADP + CTP  (cytosol)
   Genes: WP_026965321.1

34. Nucleoside-triphosphatase (CTP), EC 3.6.1.5
   CTP + H2O -> CDP + H+ + Phosphate  (cytosol)
   Genes: WP_084453499.1

35. Ribonucleoside-diphosphate reductase (CDP), EC 1.17.4.1
   CDP + Reduced thioredoxin -> DCDP + H2O + Oxidized thioredoxin  (cytosol)
   Genes: WP_026963762.1 or WP_026964581.1

36. Cytidylate kinase (dCMP), EC 2.7.4.25
   ATP + DCMP <-> ADP + DCDP  (cytosol)
   Genes: WP_026965336.1

37. Nucleoside-diphosphate kinase (ATP:dCDP), EC 2.7.4.6
   ATP + DCDP <-> ADP + DCTP  (cytosol)
   Genes: WP_026965321.1

38. Nucleoside triphosphate pyrophosphorylase (dctp), EC 3.6.1.65
   DCTP + H2O -> DCMP + H+ + Diphosphate  (cytosol)
   Genes: WP_026965137.1 or WP_084453658.1

39. 5'-nucleotidase (dCMP), EC 3.1.3.89
   DCMP + H2O -> Deoxycytidine + Phosphate  (cytosol)
   Genes: WP_026964996.1 or WP_035466761.1 or WP_084453381.1

40. Nucleoside triphosphate pyrophosphorylase (ctp), EC 3.6.1.8
   CTP + H2O -> CMP + H+ + Diphosphate  (cytosol)
   Genes: WP_026965137.1 or WP_084453658.1

41. Ribonucleoside triphosphate reductase  CTP, EC 1.17.4.2
   CTP + Reduced thioredoxin -> DCTP + H2O + Oxidized thioredoxin  (cytosol)
   Genes: WP_026964402.1

42. Diguanylate cyclase
   2 GTP -> 2 Diphosphate + Cyclic diguanosine monophosphate  (cytosol)
   Genes: WP_026963771.1 or WP_026965091.1 or WP_051374817.1 or WP_051374972.1 or WP_051375470.1 or WP_051375669.1

43. GTP amine hydrolysis (spontaneous)
   GTP + H+ + H2O -> Ammonium + XTP  (cytosol)
   Genes: none (spontaneous)

44. Nucleoside triphosphate pyrophosphorylase (xtp), EC 3.6.1.66
   H2O + XTP -> H+ + Diphosphate + Xanthosine 5'-phosphate  (cytosol)
   Genes: WP_026963815.1

45. Linear diguanylate phosphodiesterase
   H2O + 5-Phosphoguanylyl(3->5)guanosine -> 2 GMP + H+  (cytosol)

46. Nucleoside-diphosphate kinase (ATP:GDP), EC 2.7.4.6
   ATP + GDP <-> ADP + GTP  (cytosol)
   Genes: WP_026965321.1

47. Nucleoside-diphosphate kinase (ATP:UDP), EC 2.7.4.6
   ATP + UDP <-> ADP + UTP  (cytosol)
   Genes: WP_026965321.1

48. Nucleoside triphosphate pyrophosphorylase (utp), EC 3.6.1.8
   H2O + UTP -> H+ + Diphosphate + UMP  (cytosol)
   Genes: WP_026965137.1

49. Ribonucleoside triphosphate reductase  UTP, EC 1.17.4.2
   Reduced thioredoxin + UTP -> DUTP + H2O + Oxidized thioredoxin  (cytosol)
   Genes: WP_026964402.1

50. DUTP diphosphatase, EC 3.6.1.23
   DUTP + H2O -> DUMP + H+ + Diphosphate  (cytosol)
   Genes: WP_084453750.1

51. 5'-nucleotidase (dUMP), EC 3.1.3.89
   DUMP + H2O -> Deoxyuridine + Phosphate  (cytosol)
   Genes: WP_026964355.1 or WP_026964996.1 or WP_035466761.1 or WP_084453381.1

52. Deoxyuridine kinase (ATP:Deoxyuridine), EC 2.7.1.21
   ATP + Deoxyuridine -> ADP + DUMP + H+  (cytosol)
   Genes: WP_051375680.1

53. Thymidylate synthase, EC 2.1.1.45
   DUMP + 5,10-Methylenetetrahydrofolate -> 7,8-Dihydrofolate + DTMP  (cytosol)
   Genes: WP_084453717.1

54. DTMP kinase, EC 2.7.4.9
   ATP + DTMP <-> ADP + DTDP  (cytosol)
   Genes: WP_026965164.1

55. Nucleoside-diphosphate kinase (ATP:dTDP), EC 2.7.4.6
   ATP + DTDP <-> ADP + DTTP  (cytosol)
   Genes: WP_026965321.1

56. Nucleoside triphosphate pyrophosphorylase (dttp), EC 3.6.1.19
   DTTP + H2O -> DTMP + H+ + Diphosphate  (cytosol)
   Genes: WP_026965137.1

57. 5'-nucleotidase (dTMP), EC 3.1.3.89
   DTMP + H2O -> Phosphate + Thymidine  (cytosol)
   Genes: WP_026964355.1 or WP_026964996.1 or WP_035466761.1 or WP_084453381.1

58. Thymidine kinase (ATP:thymidine), EC 2.7.1.21
   ATP + Thymidine -> ADP + DTMP + H+  (cytosol)
   Genes: WP_051375680.1

59. Uridylate kinase (dUMP), EC 2.7.4.9
   ATP + DUMP <-> ADP + DUDP  (cytosol)
   Genes: WP_026965164.1 or WP_026965336.1 or WP_026965607.1

60. Nucleoside-diphosphate kinase (ATP:dUDP), EC 2.7.4.6
   ATP + DUDP <-> ADP + DUTP  (cytosol)
   Genes: WP_026965321.1

61. Nicotinate-nucleotide adenylyltransferase, EC 2.7.7.18
   ATP + H+ + Nicotinate D-ribonucleotide <-> Deamino-NAD+ + Diphosphate  (cytosol)
   Genes: WP_026964600.1

62. 5'-nucleotidase (CMP), EC 3.1.3.91
   CMP + H2O -> Cytidine + Phosphate  (cytosol)
   Genes: WP_026964996.1 or WP_035466761.1

63. ATP:cytidine 5'-phosphotransferase, EC 2.7.1.48
   ATP + Cytidine -> ADP + CMP + H+  (cytosol)
   Genes: WP_026964767.1

64. Cytidine kinase (GTP), EC 2.7.1.48
   Cytidine + GTP -> CMP + GDP + H+  (cytosol)
   Genes: WP_026964767.1

65. 5'-nucleotidase (AMP), EC 3.1.3.5
   AMP + H2O -> Adenosine + Phosphate  (cytosol)
   Genes: WP_026964996.1 or WP_035466761.1

66. Nucleoside-triphosphatase (GTP), EC 3.6.5.6
   GTP + H2O -> GDP + H+ + Phosphate  (cytosol)
   Genes: WP_084453499.1

67. Nucleoside triphosphate pyrophosphorylase (gtp), EC 3.6.1.8
   GTP + H2O -> GMP + H+ + Diphosphate  (cytosol)
   Genes: WP_026965137.1 or WP_051375711.1

68. Nucleoside triphosphate pyrophosphorylase (atp), EC 3.6.1.8
   ATP + H2O -> AMP + H+ + Diphosphate  (cytosol)
   Genes: WP_026965137.1

69. Ribonucleoside-diphosphate reductase (ADP), EC 1.17.4.1
   ADP + Reduced thioredoxin -> DADP + H2O + Oxidized thioredoxin  (cytosol)
   Genes: WP_026963762.1 or WP_026964581.1

70. Deoxyadenylate kinase, EC 2.7.4.3
   ATP + DAMP <-> ADP + DADP  (cytosol)
   Genes: WP_026964683.1 or WP_051375541.1

71. Nucleoside-diphosphate kinase (ATP:dADP), EC 2.7.4.6
   ATP + DADP <-> ADP + DATP  (cytosol)
   Genes: WP_026965321.1

72. DATP amine hydrolysis (spontaneous)
   DATP + H+ + H2O -> DITP + Ammonium  (cytosol)
   Genes: none (spontaneous)

73. Nucleoside triphosphate pyrophosphorylase (ditp), EC 3.6.1.66
   DITP + H2O -> DIMP + H+ + Diphosphate  (cytosol)
   Genes: WP_026963815.1 or WP_026965137.1

74. 5'-nucleotidase (dIMP)
   DIMP + H2O -> Deoxyinosine + Phosphate  (cytosol)
   Genes: WP_084453381.1

75. Nucleoside triphosphate pyrophosphorylase (datp), EC 3.6.1.19
   DATP + H2O -> DAMP + H+ + Diphosphate  (cytosol)
   Genes: WP_026965137.1 or WP_084453658.1

76. 5'-nucleotidase (dAMP), EC 3.1.3.89
   DAMP + H2O -> Deoxyadenosine + Phosphate  (cytosol)
   Genes: WP_026964996.1 or WP_035466761.1 or WP_084453381.1

77. Ribonucleoside-diphosphate reductase (GDP), EC 1.17.4.1
   GDP + Reduced thioredoxin -> DGDP + H2O + Oxidized thioredoxin  (cytosol)
   Genes: WP_026963762.1 or WP_026964581.1

78. Deoxyguanylate kinase (dGMP:ATP), EC 2.7.4.8
   ATP + DGMP <-> ADP + DGDP  (cytosol)
   Genes: WP_026963981.1

79. Nucleoside-diphosphate kinase (ATP:dGDP), EC 2.7.4.6
   ATP + DGDP <-> ADP + DGTP  (cytosol)
   Genes: WP_026965321.1

80. Nucleoside triphosphate pyrophosphorylase (dgtp), EC 3.6.1.19
   DGTP + H2O -> DGMP + H+ + Diphosphate  (cytosol)
   Genes: WP_026965137.1 or WP_051375711.1

81. 5'-nucleotidase (dGMP), EC 3.1.3.89
   DGMP + H2O -> Deoxyguanosine + Phosphate  (cytosol)
   Genes: WP_026964996.1 or WP_035466761.1 or WP_084453381.1

82. Ribonucleoside-diphosphate reductase (UDP), EC 1.17.4.1
   Reduced thioredoxin + UDP -> DUDP + H2O + Oxidized thioredoxin  (cytosol)
   Genes: WP_026963762.1 or WP_026964581.1

83. Ribonucleoside triphosphate reductase  ATP, EC 1.17.4.2
   ATP + Reduced thioredoxin -> DATP + H2O + Oxidized thioredoxin  (cytosol)
   Genes: WP_026964402.1

84. Ribonucleoside triphosphate reductase  GTP, EC 1.17.4.2
   GTP + Reduced thioredoxin -> DGTP + H2O + Oxidized thioredoxin  (cytosol)
   Genes: WP_026964402.1